A/V-type ATP synthase in Flammeovirga MY04

Genome GCF_001682195.2 (Bacteroidota); 1 of 8 orthologous groups present.

- NtpI, Archaeal/vacuolar-type H+-ATPase subunit I/STV1 (COG1269; EC 7.1.2.2): MY04_RS04170 (WP_066206772.1, 619 aa)
Not found in this genome: NtpA (COG1155), NtpB (COG1156), NtpE (COG1390), NtpD (COG1394), NtpF (COG1436), NtpC (COG1527), NtpH (COG2811)
